A KEGG organism pathway
Organism: Treponema medium (Prokaryotes > Bacteria > Spirochaetota > Treponema)
Genes are placed on KEGG's reference pathway by orthology. The organism may not use every step.

Reactions:
- L-Methionine => S-Adenosyl-L-methionine. Orthophosphate + Diphosphate + S-Adenosyl-L-methionine <=> ATP + L-Methionine + H2O (R00177, EC 2.5.1.6). Catalysed by S-adenosylmethionine synthetase: metK (DWB79_02480).
- 3-Dehydroshikimate => 3,5-Dehydroshikimate. 3-Dehydroshikimate + NADP+ <=> 3,5-Dehydroshikimate + NADPH + H+ (R12885, EC 1.1.1.25). Catalysed by 3-dehydroquinate dehydratase / shikimate dehydrogenase: DWB79_06735.

This pathway is Biosynthesis of various plant secondary metabolites - Treponema medium.
KEGG pathway tmed00999
Class: Metabolism > Biosynthesis of other secondary metabolites
